Transport, extracellular in Desulfatibacillum aliphaticivorans DSM 15576
Subsystem of EMBL GEMs Desulfatibacillum aliphaticivorans DSM 15576, a genome-scale metabolic model of Desulfatibacillum aliphaticivorans DSM 15576. It holds 31 reactions and 21 genes.
The model file names no subsystems; reactions are grouped by the subsystem or pathway that their identifiers have in BiGG, VMH, KEGG or MetaCyc, so a group may be only a fragment of its pathway.

1. Acetaldehyde reversible transport (ACALDt)
   Acetaldehyde [extracellular space] ⇌ Acetaldehyde [cytosol]
   Genes: none (spontaneous)

2. 2 oxoglutarate reversible transport via symport (AKGt2r)
   2-Oxoglutarate [extracellular space] + H+ [extracellular space] ⇌ 2-Oxoglutarate [cytosol] + H+ [cytosol]
   Genes: WP_028315662.1

3. Benzoate transport (diffusion) (BZt)
   Benzoate [extracellular space] ⇌ Benzoate [cytosol]
   Genes: none (spontaneous)

4. Choline transport via proton symport (CHLt2)
   Choline [extracellular space] + H+ [extracellular space] ⇌ Choline [cytosol] + H+ [cytosol]

5. CO2 transporter via diffusion (CO2t)
   CO2 [extracellular space] ⇌ CO2 [cytosol]
   Genes: none (spontaneous)

6. Deoxyadenosine transport in via proton symport (DADNt2)
   Deoxyadenosine [extracellular space] + H+ [extracellular space] → Deoxyadenosine [cytosol] + H+ [cytosol]
   Genes: WP_028315889.1

7. Deoxycytidine transport in via proton symport (DCYTt2)
   Deoxycytidine [extracellular space] + H+ [extracellular space] → Deoxycytidine [cytosol] + H+ [cytosol]
   Genes: WP_028315889.1

8. D lactate transport via proton symport (D_LACt2)
   H+ [extracellular space] + D-Lactate [extracellular space] ⇌ H+ [cytosol] + D-Lactate [cytosol]
   Genes: WP_028316862.1

9. Deoxyribose transport via ABC system (DRIBabc)
   ATP [cytosol] + H2O [cytosol] + Deoxyribose [extracellular space] → ADP [cytosol] + H+ [cytosol] + Phosphate [cytosol] + Deoxyribose [cytosol]

10. Deoxyuridine transport in via proton symport (DURIt2)
   Deoxyuridine [extracellular space] + H+ [extracellular space] → Deoxyuridine [cytosol] + H+ [cytosol]
   Genes: WP_028315889.1

11. Ethanolamine transport via diffusion  extracellular (ETHAt)
   Ethanolamine [extracellular space] ⇌ Ethanolamine [cytosol]
   Genes: WP_035218151.1

12. Formate transport via diffusion (FORt)
   Formate [extracellular space] ⇌ Formate [cytosol]
   Genes: WP_051327387.1

13. Glycolate transport via proton symport, reversible (GLYCLTt2r)
   Glycolate [extracellular space] + H+ [extracellular space] ⇌ Glycolate [cytosol] + H+ [cytosol]
   Genes: WP_028316862.1

14. Glutathione transport (GTHRDt2)
   Reduced glutathione [extracellular space] → Reduced glutathione [cytosol]

15. H2O transport via diffusion (H2Ot)
   H2O [extracellular space] ⇌ H2O [cytosol]
   Genes: none (spontaneous)

16. H2St
   Hydrogen sulfide [extracellular space] ⇌ Hydrogen sulfide [cytosol]
   Genes: none (spontaneous)

17. Indole transport via proton symport, reversible (INDOLEt2r)
   H+ [extracellular space] + Indole [extracellular space] ⇌ H+ [cytosol] + Indole [cytosol]

18. Potassium reversible transport  via proton symport (Kt2r)
   H+ [extracellular space] + Potassium [extracellular space] → H+ [cytosol] + Potassium [cytosol]
   Genes: WP_015949715.1 or WP_028313571.1 or WP_028316980.1 or (WP_015949715.1 and WP_028316768.1)

19. L lactate reversible transport via proton symport (L_LACt2r)
   H+ [extracellular space] + L-Lactate [extracellular space] ⇌ H+ [cytosol] + L-Lactate [cytosol]
   Genes: WP_028316862.1

20. Sodium proton antiporter  HNA is 11 (NAt3_1)
   Sodium [cytosol] + H+ [extracellular space] → H+ [cytosol] + Sodium [extracellular space]
   Genes: WP_028316654.1 or WP_028316655.1 or WP_028316658.1 or WP_035220338.1

21. Ammonia reversible transport (NH4t)
   Ammonium [extracellular space] ⇌ Ammonium [cytosol]
   Genes: WP_015947783.1 or WP_015948397.1 or WP_015949806.1 (can also be spontaneous)

22. NMN permease (NMNP)
   NMN [extracellular space] → NMN [cytosol]
   Genes: WP_028316291.1

23. NO transport (diffusion) (NOt)
   Nitric oxide [extracellular space] ⇌ Nitric oxide [cytosol]

24. O2 transport  diffusion (O2t)
   O2 [extracellular space] ⇌ O2 [cytosol]
   Genes: none (spontaneous)

25. Phosphate reversible transport via symport (PIt2r)
   H+ [extracellular space] + Phosphate [extracellular space] ⇌ H+ [cytosol] + Phosphate [cytosol]
   Genes: WP_012610274.1 or WP_051327265.1

26. SO4t4 2 (SO4t4_2)
   2 Sodium [extracellular space] + Sulfate [extracellular space] → 2 Sodium [cytosol] + Sulfate [cytosol]
   Genes: WP_028316372.1

27. Spermidine transport out via proton antiport (SPMDt3)
   Spermidine [cytosol] + H+ [extracellular space] → H+ [cytosol] + Spermidine [extracellular space]
   Genes: WP_015947155.1

28. Urea transport via facilitate diffusion (UREAt)
   Urea [extracellular space] ⇌ Urea [cytosol]

29. Uridine transport in via proton symport (URIt2)
   H+ [extracellular space] + Uridine [extracellular space] → H+ [cytosol] + Uridine [cytosol]
   Genes: WP_028315889.1

30. Citrate transport via succinate antiport (CITt7)
   Succinate [cytosol] + Citrate [extracellular space] → Citrate [cytosol] + Succinate [extracellular space]
   Genes: WP_028315662.1

31. Succinate transport via proton symport (SUCCt2r)
   H+ [extracellular space] + Succinate [extracellular space] ⇌ H+ [cytosol] + Succinate [cytosol]
   Genes: WP_028315662.1

Genes: WP_028315662.1, WP_028315889.1, WP_028316862.1, WP_035218151.1, WP_051327387.1, WP_015949715.1, WP_028313571.1, WP_028316980.1, WP_028316768.1, WP_028316654.1, WP_028316655.1, WP_028316658.1, WP_035220338.1, WP_015947783.1, WP_015948397.1, WP_015949806.1, WP_028316291.1, WP_012610274.1, WP_051327265.1, WP_028316372.1, WP_015947155.1